Organism: Homo sapiens
Evidence: text mining, prediction, high-throughput screens or automatic expansion of pathway diagrams; not curated as such by hand

Text-mined or predicted regulation:
- STAT1 (Signal transducer and activator of transcription 1-alpha/beta) regulates transcription of [this gene product] [PAZAR, DoRothEA confidence D; PMID 17558387]
- Transcription factors without a cited paper, each regulates transcription of [this gene product]: CEBPA, CTCF, E2F1, FOS, FOXA1, GATA2, GATA3, MITF, PRDM14, SOX2, TFAP2C, TP53 [PAZAR, DoRothEA confidence D]; EP300 [ENCODE-distal]; RAD21 [ENCODE-proximal]; SATB1 [ReMap, DoRothEA confidence D]

Target: CLSTN2
Identifier: Q9H4D0
Protein name: Calsyntenin-2